Organism: Malus domestica
Source: MdomesticaCyc enzyme list, placed on PMN pathways by enzyme name (computationally predicted pathway/genome database)

Reaction steps:
1. S-adenosyl-L-methionine + trans-resveratrol => 3-methoxy-4',5-dihydroxy-trans-stilbene + S-adenosyl-L-homocysteine + H+
   enzyme: resveratrol O-methyltransferase, encoded by MD01G1149300, MD01G1048000, MD01G1051800, MD01G1051900
2. S-adenosyl-L-methionine + 3-methoxy-4',5-dihydroxy-trans-stilbene => pterostilbene + S-adenosyl-L-homocysteine + H+
   enzyme: 3-methoxy-4',5-dihydroxy-trans-stilbene methyltransferase, encoded by MD01G1149300, MD01G1048000, MD01G1051800, MD01G1051900

Genes (4): MD01G1149300, MD01G1048000, MD01G1051800, MD01G1051900

Pathway name: pterostilbene biosynthesis

Identifier: PWY-6665
Pathway class: Stilbene Biosynthesis
Linked pathways: trans-resveratrol -> resveratrol biosynthesis
Expected taxonomic range: Viridiplantae
Expected taxonomic range: Viridiplantae
References: PMID 18799660, 21116625, 21056131, 20807001

Summary (from the reference record of this pathway):
The compound pterostilbene is a stilbene produced by a number of plants as a defense response compound. Its localization varies in different plant species, it is commonly found in leaves and fruits such as Vitis vinifera and blueberries, in the heartwood of sandalwood trees, and in barks of Guibourtia tessmanii [PMID 12150803]. pterostilbene has been subjected to a number of pharmacological studies because of their known medicinal properties in folk medicine. Its chemical structure is very similar to resveratrol, but because of its double methylated nature it carries higher bioavailability [PMID 21116625], and thus has a higher transport rate into cells. Based on animal studies, pterostilbene has been shown to be effective as an antineoplastic [PMID 21056131] antiinflammatory as well as anti-oxidant agent and all these properties are reviewed in this monograph [PMID 20807001]. In this pathway, the methyltransferase enzymes responsible for the formation of pterostilbene from the precursor resveratrol via resveratrol monomethyl ether has been cloned [PMID 18799660].
